MapMan bin: Nucleotide metabolism > purines > catabolism > S-allantoin synthase (TTL)
Species: Glycine max
Database: MapMan bin assignment (MapMan store resource 533)
Identifier: 6.1.5.6
Parent bin: Nucleotide metabolism > purines > catabolism

Genes assigned to this bin (2):
- LOC100788368 (putative transthyretin-like S-allantoin synthase)
- LOC100805930 (uric acid degradation bifunctional protein TTL-like)
